Organism: Gossypium hirsutum
Source: MapMan bin assignment (PLAZA 5.0)

Genes assigned to this bin (2):
- Gohir.A09G129600
- Gohir.D09G125600

MapMan bin: Lipid metabolism > sphingolipid biosynthesis > sphingoid long-chain base phosphate phosphatase
Identifier: 5.4.9
Parent bin: Lipid metabolism > sphingolipid biosynthesis
